A KEGG organism pathway
Organism: Theropithecus gelada (gelada) (Eukaryotes > Animals > Mammals > Primates)
Genes are placed on KEGG's reference pathway by orthology. The organism may not use every step.

Interactions and regulation (reference wiring, genes placed by orthology)
* Key: -> activation, -| inhibition, => induced expression, =| repressed expression, --- binding, -+- dissociation, ..> indirect effect, -/- lost interaction, ... state change.
* APOC2 -> LPL
* ABCA1 --- APOA1
* APOA1 -> LCAT
* APOH -> LPL
* ANGPTL8 -> ANGPTL3/ANGPTL4
* ANGPTL3/ANGPTL4 -| LPL
* APOA1 --- ABCA1
* APOB --- SORT1; LDLR
* PCSK9 -| LDLR (binding/association)
* LDLRAP1 --- LDLR
* APOE --- LRP1/LRP2
* LRPAP1 -| LRP1/LRP2
* MYLIP ubiquitinates LDLR
* NPC1 --- OSBPL5
* VDAC1/VDAC2/VDAC3 --- TSPO2/TSPO
* TSPO2/TSPO --- VDAC1/VDAC2/VDAC3
* VDAC1/VDAC2/VDAC3 --- STAR
* SORT1 --- APOB

Genes
* CYP27A1 (112636454): sterol 26-hydroxylase, mitochondrial [K00488; EC 1.14.15.15]
* CYP7A1 (112630469): cholesterol 7-alpha-monooxygenase [K00489; EC 1.14.14.23]
* SOAT1 (112627146): sterol O-acyltransferase 1 isoform X1 [K00637; EC 2.3.1.26]
* SOAT2 (112635341): sterol O-acyltransferase 2 [K00637; EC 2.3.1.26]
* LCAT (112614084): phosphatidylcholine-sterol acyltransferase [K00650; EC 2.3.1.43]
* LIPA (112631383): lysosomal acid lipase/cholesteryl ester hydrolase isoform X1 [K01052; EC 3.1.1.13]
* LPL (112629737): lipoprotein lipase [K01059; EC 3.1.1.34]
* APOE (112612929): apolipoprotein E [K04524]
* LRP1 (112634439): low-density lipoprotein receptor-related protein 1 (alpha-2-macroglobulin receptor) [K04550]
* ABCA1 (112607819): ATP-binding cassette, subfamily A (ABC1), member 1 [K05641]
* ABCB11 (112636312): ATP-binding cassette, subfamily B (MDR/TAP), member 11 [K05664]
* ABCG5 (112605061): ATP-binding cassette, subfamily G (WHITE), member 5 (sterolin 1) [K05683]
* ABCG8 (112604944): ATP-binding cassette, subfamily G (WHITE), member 8 (sterolin 2) [K05684]
* TSPO2 (112623480): translocator protein [K05770]
* TSPO (112633319): translocator protein [K05770]
* VDAC1 (112625752): voltage-dependent anion-selective channel protein 1 [K05862]
* VAPA (112611296): vesicle-associated membrane protein-associated protein A [K06096]
* LRP2 (112636056): low density lipoprotein-related protein 2 [K06233]
* CD36 (112620301): platelet glycoprotein 4 isoform X1 [K06259]
* APOA1 (112605709): apolipoprotein A-I isoform X1 [K08757]
* APOA2 (112605068): apolipoprotein A-II [K08758]
* APOC3 (112606475): apolipoprotein C-III isoform X1 [K08759]
* APOA4 (112606796): apolipoprotein A-IV [K08760]
* PLTP (112632908): phospholipid transfer protein isoform X1 [K08761]
* ANGPTL4 (112612078): angiopoietin-related protein 4 isoform X1 [K08767]
* MYLIP (112623297): E3 ubiquitin-protein ligase MYLIP [K10637; EC 2.3.2.27]
* VAPB (112632538): vesicle-associated membrane protein-associated protein B [K10707]
* NPC1 (112611299): Niemann-Pick C1 protein [K12385]
* SORT1 (112624210): sortilin [K12388]
* LDLR (112612219): low-density lipoprotein receptor isoform X1 [K12473]
* LDLRAP1 (112634781): low density lipoprotein receptor adapter protein 1 isoform X1 [K12474]
* PCSK9 (112627566): proprotein convertase subtilisin/kexin type 9 [K13050; EC 3.4.21.-]
* NPC2 (112628324): Niemann-Pick C2 protein [K13443]
* SCARB1 (112634448): scavenger receptor class B member 1 isoform X1 [K13885]
* NCEH1 (112619286): neutral cholesterol ester hydrolase 1 isoform X1 [K14349; EC 3.1.1.-]
* APOB (112604784): apolipoprotein B [K14462]
* VDAC2 (112631163): voltage-dependent anion-selective channel protein 2 isoform X1 [K15040]
* VDAC3 (112629914): voltage-dependent anion-selective channel protein 3 isoform X1 [K15041]
* CETP (112613758): cholesteryl ester transfer protein [K16835]
* STAR (112630644): steroidogenic acute regulatory protein, mitochondrial [K16931]
* APOH (112610140): beta-2-glycoprotein 1 [K17305]
* OSBPL5 (112606469): oxysterol-binding protein-related protein 5 [K20464]
* LIPC (112627666): hepatic triacylglycerol lipase isoform X1 [K22283; EC 3.1.1.3]
* LIPG (112611440): endothelial lipase isoform X1 [K22284; EC 3.1.1.3]
* APOC2 (112612542): apolipoprotein C-II [K22287]
* ANGPTL3 (112616382): angiopoietin-like 3 [K22288]
* ANGPTL8 (112612961): angiopoietin-like 8 [K22289]
* LRPAP1 (112624269): alpha-2-macroglobulin receptor-associated protein [K22290]

This pathway is Cholesterol metabolism - Theropithecus gelada (gelada).
KEGG pathway tge04979
Class: Organismal Systems > Digestive system
